A KEGG organism pathway
Organism: Acidilobus saccharovorans (Prokaryotes > Archaea > Thermoproteota > Acidilobus)
Genes are placed on KEGG's reference pathway by orthology. The organism may not use every step.
Only part of this genome's gene assignments is listed here.

Genes
ASAC_0207: preprotein translocase subunit SecY [K03076]
ASAC_0110: signal recognition particle subunit SRP19 [K03105]
ASAC_1473: Signal recognition 54 kDa protein [K03106; EC 3.6.5.4]
ASAC_1113: fused signal recognition particle receptor [K03110]
ASAC_0947: protein transport protein SEC61 subunit gamma and related proteins [K07342]
ASAC_0429: Signal peptidase [K13280; EC 3.4.21.89]

This pathway is Protein export - Acidilobus saccharovorans.
KEGG pathway asc03060
Class: Genetic Information Processing > Folding, sorting and degradation

The protein export is the active transport of proteins from the cytoplasm to the exterior of the cell, or to the periplasmic compartment in Gram-negative bacteria. The sec dependent pathway is the general protein export system that transports newly synthesized proteins into or across the cell membrane. The translocation channel is formed from a conserved trimeric membrane protein complex, called the Sec61/SecY complex. The twin-arginine translocation (Tat) pathway is another protein transport system that transports folded proteins in bacteria, archaea, and chloroplasts. Many Tat systems comprise three functionally different membrane proteins, TatA, TatB, and TatC, but TatA and TatE seem to have overlapping functions, with TatA having by far the more important role.
